Alanine, aspartate and glutamate metabolism - Thermus parvatiensis
KEGG pathway tpar00250
Organism: Thermus parvatiensis (Prokaryotes > Bacteria > Deinococcota > Thermus)
The steps and any description are KEGG's general ones. This genome's genes are matched to them by orthology.
Class: Metabolism > Amino acid metabolism

GABA (gamma-Aminobutyrate) shunt (module M00027, partly present):
(1) L-Glutamate => 4-Aminobutanoate. Reaction R00261. No gene is listed for this step.
(2) 4-Aminobutanoate <=> Succinate semialdehyde. 4-Aminobutanoate + 2-Oxoglutarate <=> Succinate semialdehyde + L-Glutamate (R01648, EC 2.6.1.19). Catalysed by 4-aminobutyrate aminotransferase: AV541_06405.
(3) Succinate semialdehyde => Succinate. Succinate semialdehyde + NAD+ + H2O <=> Succinate + NADH + H+ (R00713, EC 1.2.1.16). Catalysed by succinate-semialdehyde dehydrogenase / glutarate-semialdehyde dehydrogenase: gabD (AV541_05695). Alternatively: Succinate semialdehyde + NADP+ + H2O <=> Succinate + NADPH + H+ (R00714, EC 1.2.1.16, 1.2.1.79). Catalysed by succinate-semialdehyde dehydrogenase / glutarate-semialdehyde dehydrogenase: gabD.

Further reactions:
L-Glutamate <=> Ammonia + 2-Oxoglutarate. L-Glutamate + NAD+ + H2O <=> 2-Oxoglutarate + Ammonia + NADH + H+ (R00243, EC 1.4.1.3). Catalysed by glutamate dehydrogenase (NAD(P)+): AV541_02885.
L-Glutamate <=> Ammonia + 2-Oxoglutarate. L-Glutamate + NADP+ + H2O <=> 2-Oxoglutarate + Ammonia + NADPH + H+ (R00248, EC 1.4.1.13, 1.4.1.3). Catalysed by glutamate dehydrogenase (NAD(P)+): AV541_02885; glutamate synthase (NADPH) large chain: AV541_03425.
L-Glutamine + 2-Oxoglutarate => L-Glutamate. 2 L-Glutamate + NADP+ <=> L-Glutamine + 2-Oxoglutarate + NADPH + H+ (R00114, EC 1.4.1.13). Catalysed by glutamate synthase (NADPH) large chain: AV541_03425.
L-Glutamate => L-Glutamine. ATP + L-Glutamate + Ammonia <=> ADP + Orthophosphate + L-Glutamine (R00253, EC 6.3.1.2). Catalysed by glutamine synthetase: AV541_04095.
L-Glutamine => Ammonia + L-Glutamate. L-Glutamine + H2O <=> L-Glutamate + Ammonia (R00256, EC 3.5.1.2). Catalysed by phosphoribosylformylglycinamidine synthase subunit PurQ / glutaminase: AV541_03160.
L-Glutamine => D-Glucosamine 6-phosphate. L-Glutamine + D-Fructose 6-phosphate <=> L-Glutamate + D-Glucosamine 6-phosphate (R00768, EC 2.6.1.16). Catalysed by glutamine---fructose-6-phosphate transaminase (isomerizing): AV541_01310, AV541_03595.
Pyruvate => L-Alanine. L-Alanine + NAD+ + H2O <=> Pyruvate + Ammonia + NADH + H+ (R00396, EC 1.4.1.1). Catalysed by alanine dehydrogenase: AV541_03560, AV541_10175.
L-Aspartate => Oxaloacetate. L-Aspartate + H2O + Oxygen <=> Oxaloacetate + Ammonia + Hydrogen peroxide (R00357, EC 1.4.3.16). Catalysed by L-aspartate oxidase: AV541_05760.
L-Aspartate => N6-(1,2-Dicarboxyethyl)-AMP. GTP + IMP + L-Aspartate <=> GDP + Orthophosphate + N6-(1,2-Dicarboxyethyl)-AMP (R01135, EC 6.3.4.4). Catalysed by adenylosuccinate synthase: AV541_10205.
L-Aspartate => N-Carbamoyl-L-aspartate. Carbamoyl phosphate + L-Aspartate <=> Orthophosphate + N-Carbamoyl-L-aspartate (R01397, EC 2.1.3.2). Catalysed by aspartate carbamoyltransferase catalytic subunit: AV541_06835.
N-(L-Arginino)succinate => Fumarate. N-(L-Arginino)succinate <=> Fumarate + L-Arginine (R01086, EC 4.3.2.1). Catalysed by argininosuccinate lyase: AV541_00370.
